# Exopolysaccharide biosynthesis - Gynuella sunshinyii
KEGG pathway gsn00543
Organism: Gynuella sunshinyii (Prokaryotes > Bacteria > other Gammaproteobacteria > Gynuella)
Genes are placed on KEGG's reference pathway by orthology. The organism may not use every step.
Class: Metabolism > Glycan biosynthesis and metabolism

Genes
  YC6258_00964: glycosyltransferase, probably involved in cell wall biogenesis [K19290; EC 2.4.1.33]
  YC6258_00965: hypothetical Protein [K19291; EC 2.4.1.33]
  YC6258_00969: putative membrane protein involved in D-alanine export [K19294]
  YC6258_00970: hypothetical Protein [K19295]
  YC6258_00971: hypothetical Protein [K19296]
  YC6258_00972: hypothetical Protein [K19293]
  YC6258_02012: serine acetyltransferase [K00640; EC 2.3.1.30]
  YC6258_04048: serine acetyltransferase [K00640; EC 2.3.1.30]
  YC6258_00635: hypothetical Protein [K13665]
